# Protein homeostasis > ubiquitin-proteasome system > 26S proteasome > 20S core particle > alpha-type components > component alpha type-6

Organism: Brachypodium distachyon
Source: MapMan bin assignment (PLAZA 5.0)

Genes assigned to this bin (1):
- LOC100843181 (proteasome subunit alpha type-1)

Identifier: 19.2.5.1.1.6
Parent bin: Protein homeostasis > ubiquitin-proteasome system > 26S proteasome > 20S core particle > alpha-type components
